Asparagine biosynthesis in Aestuariispira ectoiniformans SWCN16

Genome GCF_025136295.1 (Alphaproteobacteria); 1 of 2 orthologous groups present.

- AsnB, Asparagine synthetase B (glutamine-hydrolyzing) (COG0367; EC 6.3.5.4): IF205_RS00120 (WP_259781256.1, 637 aa), IF205_RS00270 (WP_259781283.1, 537 aa), IF205_RS00300 (WP_259781289.1, 649 aa), IF205_RS09045 (WP_259782967.1, 586 aa), IF205_RS10500 (WP_259779326.1, 639 aa), IF205_RS18090 (WP_259780751.1, 637 aa)
  L-aspartate + L-glutamine + ATP + H2O = L-asparagine + L-glutamate + AMP + diphosphate + H(+)
Not found in this genome: AsnA (COG2502)
